One subsystem of AGORA2 Bacteroides thetaiotaomicron 3731, a genome-scale metabolic model of Bacteroides thetaiotaomicron 3731, version 2.01: 23 reactions and 7 genes.

- Arabinotriose + 2 Water -> 3 L-arabinose in the periplasm. arabinotriose arabinosidase, periplasmatic, no gene assigned.
- Arabinan + 100 Water -> 97 L-arabinose + D-Galactose + 2 D-Galacturonate + L-Rhamnose in the periplasm. Arabinan degradation, extracellular, periplasmatic, no gene assigned.
- Larch arabinogalactan + 659 Water -> 92 L-arabinose + 552 D-Galactose + 15 D-glucuronate + 15 proton in the periplasm. Arabinogalactan degradation by beta-galactosidase, endo-arabinofuranosidase and beta-glucuronidase, extracellular/periplasmatic,... <Preview truncated at 128 characters>, no gene assigned.
- Arabinoxylan + 53 Water -> 18 L-arabinose + 3 D-Galactose + 3 D-glucose + 30 aldehydo-D-xylose in the periplasm. Arabinoxylan degradation, gut microbiota specific, periplasmatic, no gene assigned.
- Dextran 40, 1,6-alpha-D-Glucan + 40 Water -> 40 Maltose in the periplasm. alpha-dextrin endo-1,6-alpha-glucosidase/ pullulanase, periplasmatic, no gene assigned.
- Water + Levanbiose -> 2 D-Fructose in the cytosol. Intracellular endofructanase, no gene assigned.
- Galactan (ECMDB21653) + 4 Water -> 4 D-Galactose in the periplasm. Beta-galactosidase (galactan), assumed extracellular, periplasmatic, no gene assigned.
- Water + Melibiose -> D-Galactose + D-glucose in the cytosol. a-galactosidase (melibiose) (EC 3.2.1.22), encoded by Bacteroides_thetaiotaomicron_3731.RAST.CDS.1686 or Bacteroides_thetaiotaomicron_3731.RAST.CDS.5377 or Bacteroides_thetaiotaomicron_3731.RAST.CDS.1367 or Bacteroides_thetaiotaomicron_3731.RAST.CDS.3026 or Bacteroides_thetaiotaomicron_3731.RAST.CDS.4352 or Bacteroides_thetaiotaomicron_3731.RAST.CDS.4350 or Bacteroides_thetaiotaomicron_3731.RAST.CDS.3138. MetaNetX MNXR93706.
- Water + Stachyose <-> D-Galactose + Raffinose in the cytosol. a-galactosidase (stachyose) (EC 3.2.1.22), encoded by Bacteroides_thetaiotaomicron_3731.RAST.CDS.1367 or Bacteroides_thetaiotaomicron_3731.RAST.CDS.5377 or Bacteroides_thetaiotaomicron_3731.RAST.CDS.3026 or Bacteroides_thetaiotaomicron_3731.RAST.CDS.1686 or Bacteroides_thetaiotaomicron_3731.RAST.CDS.4352 or Bacteroides_thetaiotaomicron_3731.RAST.CDS.3138 or Bacteroides_thetaiotaomicron_3731.RAST.CDS.4350. MetaNetX MNXR35877.
- Water + Raffinose -> D-Galactose + Sucrose in the cytosol. Raffinose galactohydrolase (EC 3.2.1.22), encoded by Bacteroides_thetaiotaomicron_3731.RAST.CDS.1686 or Bacteroides_thetaiotaomicron_3731.RAST.CDS.3026 or Bacteroides_thetaiotaomicron_3731.RAST.CDS.1367 or Bacteroides_thetaiotaomicron_3731.RAST.CDS.5377 or Bacteroides_thetaiotaomicron_3731.RAST.CDS.3138 or Bacteroides_thetaiotaomicron_3731.RAST.CDS.4350 or Bacteroides_thetaiotaomicron_3731.RAST.CDS.4352. MetaNetX MNXR32322.
- Water + Sucrose -> D-Fructose + D-glucose in the cytosol. sucrose hydrolyzing enzyme (EC 3.2.1.26), no gene assigned. MetaNetX MNXR93687.
- 100 Water + Homogalacturonan, 100 galacturonate residues. Assumed to be methylated/ acetylated in every 5th residue. Citrus HG consists of 7... <Preview truncated at 128 characters> -> 20 Acetate + 100 D-Galacturonate + 20 methanol in the periplasm. Homogalacturonan degradation (citrus HG, 100 residues), periplasmatic, no gene assigned.
- 25 Water + Chicory inulin -> 25 D-Fructose + Kestopentaose (4 fru, 1 glc inulin-type fructo-oligosaccharide) in the periplasm. Inulin degradation, extracellular, periplasmatic, no gene assigned.
- 249 Water + Levan, 1000 fructose units -> 250 Levantetraose in the periplasm. Extracellular levanase, periplasmatic, no gene assigned.
- Water + Levantetraose -> D-Fructose + Levantriose in the periplasm. Extracellular levanase, periplasmatic, no gene assigned.
- Water + Levantriose -> D-Fructose + Levanbiose in the periplasm. Extracellular levanase, periplasmatic, no gene assigned.
- Water + Levanbiose -> 2 D-Fructose in the periplasm. Extracellular levanase, periplasmatic, no gene assigned.
- Pectic galactan (potato), gal: arab-L: rmn: galur = 78: 9: 4: 9 (www.megazyme.com). Assumed to consist of 100 sugars per macromo... <Preview truncated at 128 characters> [extracellular space] <-> Pectic galactan (potato), gal: arab-L: rmn: galur = 78: 9: 4: 9 (www.megazyme.com). Assumed to consist of 100 sugars per macromo... <Preview truncated at 128 characters> [periplasm]. Pectic galactan (potato) diffusion periplasmatic, no gene assigned.
- 99 Water + Pectic galactan (potato), gal: arab-L: rmn: galur = 78: 9: 4: 9 (www.megazyme.com). Assumed to consist of 100 sugars per macromo... <Preview truncated at 128 characters> -> 2 Acetate + 9 L-arabinose + 78 D-Galactose + 9 D-Galacturonate + 2 methanol + 4 L-Rhamnose in the periplasm. Pectic galactan (potato) degradation, extracellular, periplasmatic, no gene assigned.
- 390 Water + proton + pectins -> 390 D-Galacturonate + 195 methanol in the periplasm. Pectin degradation, periplasmatic, no gene assigned.
- 52 Water + Wine rhamnogalacturonan II, MW ~ 5-10 kDa, 37% galur, 16% rmn, 3% fuc-L, 11% arab-L, 6% gal, 5% glcur, 4% 2omfuc, 3% 2omxyl, 6% ... <Preview truncated at 128 characters> -> 2 2-o-methylfucose (rare sugar in rhamnogalacturonan II) + 2 2-O-methylxylose (rare sugar in rhamnogalacturonan II) + 2 3-deoxy-d-lyxo-heptulosaric acid (rare sugar in rhamnogalacturonan II) + Aceric acid (3-C-carboxy-5-deoxy-l-xylose) (rare sugar in rhamnogalacturonan II) + 3 D-Apiose (rare sugar in rhamnogalacturonan II) + 6 L-arabinose + 2 L-fucose + 3 D-Galactose + 19 D-Galacturonate + 3 D-glucuronate + 2 3-Deoxy-D-manno-2-octulosonate + 8 L-Rhamnose in the periplasm. Rhamnogalacturonan II degradation, extracellular, periplasmatic, no gene assigned.
- 979 Water + Potato rhamnogalacturonan I, MW assumed ~200000, 62 galur, 20 rmn, 12 gal, 3 arab-L, 1 xyl-D (www.megazyme.com, PMID: 16661590) -> 30 L-arabinose + 120 D-Galactose + 620 D-Galacturonate + 200 L-Rhamnose + 10 aldehydo-D-xylose in the periplasm. Rhamnogalacturonan I degradation, extracellular, periplasmatic, no gene assigned.
- 4 Water + Xylooligosaccharide, xylotetraose -> 4 aldehydo-D-xylose in the cytosol. Xylotetraose degradation, no gene assigned.

Subsystem: Plant polysaccharide degradation